Sucrose metabolism in Kluyvera genomosp. 2

Class: Glycan biosynthesis. Proteins placed by automatic annotation (unreviewed entries).

Other members. Genes: C8256_24035 (A0A2T2XVD2), C8256_18735 (A0A2T2XYN0)
